Nitrogeniibacter mangrovi M9-3-2
================================

Carbohydrate-active enzymes of this genome, by CAZy family (locus or protein name [GenBank protein]).
Taxonomy ID: 2016596
Lineage: cellular organisms; Bacteria; Pseudomonadati; Pseudomonadota; Betaproteobacteria; Rhodocyclales; Zoogloeaceae; Nitrogeniibacter
Glycoside Hydrolases (GH) in 20 proteins; GlycosylTransferases (GT) in 42 proteins; Carbohydrate Esterases (CE) in 2 proteins; Carbohydrate-Binding Modules (CBM) in 5 proteins

GH3
  G3580_09040 (NagZ) [QID17777.1]
GH13
  G3580_04440 (GtfA) [QID16954.1]
GH23
  G3580_08450 [QID19775.1]
  G3580_01940 [QID19685.1]
  G3580_14590 [QID19869.1]
  G3580_14335 [QID18695.1]
  G3580_05985 (MltF) [QID17233.1]
  G3580_03365 [QID16756.1]
  G3580_15970 [QID18983.1]
  G3580_00265 [QID19658.1]
GH23+CBM50
  G3580_10660 [QID18066.1]
GH73
  G3580_12435 (FlgJ) [QID18375.1]
GH102
  G3580_15230 [QID18855.1]
GH103
  G3580_02835 [QID19697.1]
GH171
  G3580_19185 [QID19554.1]
GH186
  G3580_12035 [QID18300.1]
  G3580_06295 [QID19739.1]
GHnc
  G3580_03435 [QID16769.1]
  G3580_10040 (MltG) [QID17951.1]
  G3580_01235 [QID16369.1]
GT2
  G3580_06305 (MdoH) [QID17291.1]
  G3580_09585 [QID17868.1]
  G3580_06495 [QID17325.1]
  G3580_01765 [QID19681.1]
  G3580_12055 [QID18304.1]
  G3580_17695 [QID19288.1]
  G3580_03425 [QID16767.1]
  G3580_13330 [QID18525.1]
GT2+GT2
  G3580_06500 [QID17326.1]
GT4
  G3580_03460 [QID16774.1]
  G3580_02870 [QID19698.1]
  G3580_02855 [QID16662.1]
  G3580_02885 [QID19699.1]
  G3580_02850 [QID16661.1]
  G3580_13435 [QID19854.1]
  G3580_13425 [QID18542.1]
  G3580_04660 [QID16994.1]
  G3580_06505 [QID17327.1]
  G3580_02880 [QID16666.1]
  G3580_04735 [QID17007.1]
  G3580_04685 [QID16999.1]
  G3580_08480 [QID17675.1]
  G3580_02875 [QID16665.1]
  G3580_14510 [QID18729.1]
  G3580_13540 [QID18560.1]
  G3580_03420 [QID19705.1]
  G3580_13420 [QID19853.1]
GT9
  G3580_02860 [QID16663.1]
GT19
  G3580_10420 (LpxB) [QID18020.1]
GT20
  G3580_00670 (GgpS) [QID16265.1]
GT28
  G3580_04890 (MurG) [QID17032.1]
GT30
  G3580_04500 [QID16965.1]
GT51
  G3580_01955 [QID16495.1]
  G3580_03520 [QID16785.1]
  G3580_04195 (MtgA) [QID19714.1]
GT104
  G3580_19615 (EarP) [QID19630.1]
GT119
  G3580_01230 (RodA) [QID19671.1]
  G3580_04885 (FtsW) [QID17031.1]
GT121
  G3580_02865 [QID16664.1]
  G3580_13410 [QID18540.1]
GTnc
  G3580_04550 (PseG) [QID16974.1]
  G3580_13445 [QID18545.1]
CE4
  G3580_01800 [QID16467.1]
CE11
  G3580_04920 [QID17037.1]
CBM50
  G3580_10925 [QID18105.1]
  G3580_15975 (LysM) [QID18984.1]
  G3580_00915 [QID16310.1]
CBM50+CBM50
  G3580_17705 [QID19289.1]